One subsystem of EMBL GEMs Hydrogenobacter thermophilus TK 6, a genome-scale metabolic model of Hydrogenobacter thermophilus TK 6: 17 reactions and 20 genes.
The model file names no subsystems; reactions are grouped by the subsystem or pathway that their identifiers have in BiGG, VMH, KEGG or MetaCyc, so a group may be only a fragment of its pathway.

reaction | equation | compartment | EC | gene rule | PMID
Enolase | D-Glycerate 2-phosphate <=> H2O + Phosphoenolpyruvate | cytosol | 4.2.1.11 | WP_012963616.1 | -
Glycine-cleavage complex | NAD+ + Dihydrolipolprotein => H+ + NADH + Lipoylprotein | cytosol | 1.8.1.4 | WP_012963843.1 | -
Hexokinase (D-glucose:ATP) | ATP + D-Glucose => ADP + D-Glucose 6-phosphate + H+ | cytosol | 2.7.1.2 | WP_012963313.1 | -
Pyruvate dehydrogenase | CoA + NAD+ + Pyruvate => Acetyl-CoA + CO2 + NADH | cytosol | 2.3.1.12 | (WP_012964124.1 and WP_012964125.1 and WP_012964126.1) or (WP_012963843.1 and WP_012964123.1 and WP_012964124.1 and WP_012964125.1) | -
Phosphofructokinase (ppi-dependent | D-Fructose 6-phosphate + Diphosphate => D-Fructose 1,6-bisphosphate + H+ + Phosphate | cytosol | 2.7.1.90 | - | -
Fructose-bisphosphate aldolase | D-Fructose 1,6-bisphosphate <=> Dihydroxyacetone phosphate + Glyceraldehyde 3-phosphate | cytosol | 4.1.2.13 | WP_012962660.1 | -
Triose-phosphate isomerase | Dihydroxyacetone phosphate <=> Glyceraldehyde 3-phosphate | cytosol | 5.3.1.1 | WP_012963255.1 | -
Glyceraldehyde-3-phosphate dehydrogenase | Glyceraldehyde 3-phosphate + NAD+ + Phosphate <=> 3-Phospho-D-glyceroyl phosphate + H+ + NADH | cytosol | 1.2.1.59 | WP_012963653.1 | -
Glyceraldehyde-3-phosphate dehydrogenase (NAD(P)+) (phosphorylating) | 3-Phospho-D-glyceroyl phosphate + H+ + NADPH => Glyceraldehyde 3-phosphate + NADP+ + Phosphate | cytosol | 1.2.1.59 | WP_012963653.1 | -
Phosphoglycerate kinase | 3-Phospho-D-glycerate + ATP <=> 3-Phospho-D-glyceroyl phosphate + ADP | cytosol | 2.7.2.3 | WP_012962757.1 or WP_012963255.1 | -
Phosphoglycerate mutase | D-Glycerate 2-phosphate <=> 3-Phospho-D-glycerate | cytosol | 5.4.2.12 | WP_012962753.1 or WP_012963814.1 or WP_012964485.1 | -
Phosphoenolpyruvate synthase | ATP + H2O + Pyruvate => AMP + 2 H+ + Phosphoenolpyruvate + Phosphate | cytosol | 2.7.9.2 | WP_012964271.1 | -
1,4-alpha-glucan branching enzyme (glycogen -> bglycogen) | Glycogen => Branching glycogen | cytosol | 2.4.1.18 | WP_012962688.1 | -
Glycogen debranching enzyme (bglycogen -> glycogen) | Branching glycogen => Glycogen | cytosol | 2.4.1.18 | - | -
Glycogen phosphorylase | Glycogen + Phosphate => D-Glucose 1-phosphate | cytosol | - | WP_012962688.1 or WP_012962737.1 | -
Glucose-1-phosphate adenylyltransferase | ATP + D-Glucose 1-phosphate + H+ => ADPglucose + Diphosphate | cytosol | 2.7.7.27 | WP_012963244.1 | -
Glycogen synthase (ADPGlc) | ADPglucose => ADP + Glycogen + H+ | cytosol | 2.4.1.21 | WP_012963285.1 or WP_012963710.1 | -

Subsystem: Glycolysis / Gluconeogenesis